Organism: Caballeronia mineralivorans PML1(12). Proteins placed by automatic annotation (unreviewed entries).

Other members. Genes: EOS_12900 (A0A0J1CZJ3)

Pathway: nitrate reduction (assimilation) (nitrogen metabolism) in Caballeronia mineralivorans PML1(12).
